DTDP-L-rhamnose biosynthesis in Paenibacillus xylanivorans

Class: Carbohydrate biosynthesis. Proteins placed by automatic annotation (unreviewed entries).

Member: dTDP-4-dehydrorhamnose 3,5-epimerase (EC 5.1.3.13). Genes: AMS66_04090 (A0A0M9BSA1)
  dTDP-4-dehydro-6-deoxy-alpha-D-glucose = dTDP-4-dehydro-beta-L-rhamnose [RHEA:16969]
Other members. Genes: AMS66_04100 (A0A0N0C5V4), AMS66_23810 (A0A0N0UGZ9)
